A KEGG organism pathway
Organism: Citricoccus sp. SGAir0253 (Prokaryotes > Bacteria > Actinomycetota > Citricoccus)
Derived from the reference map by orthology, which does not show that the pathway is active here.

Reactions:
5-Oxoproline => L-Glutamate. ATP + 5-Oxoproline + 2 H2O <=> ADP + Orthophosphate + L-Glutamate (R00251, EC 3.5.2.9). Catalysed by 5-oxoprolinase (ATP-hydrolysing) subunit A: E7744_02630.
NADP+ => NADPH. Isocitrate + NADP+ <=> 2-Oxoglutarate + CO2 + NADPH + H+ (R00267, EC 1.1.1.42). Catalysed by isocitrate dehydrogenase: E7744_11635.
NADP+ => NADPH. 6-Phospho-D-gluconate + NADP+ <=> D-Ribulose 5-phosphate + CO2 + NADPH + H+ (R01528, EC 1.1.1.44). Catalysed by 6-phosphogluconate dehydrogenase: gndA (E7744_09185).
NADP+ => NADPH. beta-D-Glucose 6-phosphate + NADP+ <=> D-Glucono-1,5-lactone 6-phosphate + NADPH + H+ (R02736, EC 1.1.1.363, 1.1.1.49). Catalysed by glucose-6-phosphate 1-dehydrogenase: E7744_07930.

The pathway described above: Glutathione metabolism - Citricoccus sp. SGAir0253
KEGG pathway cig00480
Class: Metabolism > Metabolism of other amino acids
